Organism: Deinococcus koreensis. Proteins placed by automatic annotation (unreviewed entries).

Sub-pathway: UDP-alpha-D-glucuronate from UDP-alpha-D-glucose
Step 1 of 1: UDP-glucose 6-dehydrogenase (EC 1.1.1.22). Genes: CVO96_17655 (A0A2K3UTB7)
  UDP-alpha-D-glucose + 2 NAD(+) + H2O = UDP-alpha-D-glucuronate + 2 NADH + 3 H(+) [RHEA:23596]

Pathway: UDP-alpha-D-glucuronate biosynthesis (nucleotide-sugar biosynthesis) in Deinococcus koreensis.
